Myo-inositol biosynthesis in Komagataella phaffii GS115

Class: Polyol metabolism. Proteins placed by automatic annotation (unreviewed entries).

Sub-pathway: myo-inositol from D-glucose 6-phosphate
Step 1 of 2: inositol-3-phosphate synthase (EC 5.5.1.4). Genes: PAS_chr2-2_0113 (C4R2T9)
  D-glucose 6-phosphate = 1D-myo-inositol 3-phosphate [RHEA:10716]
Step 2 of 2: inositol-phosphate phosphatase (EC 3.1.3.25). Genes: PAS_chr4_0730 (C4R8R7)
  a myo-inositol phosphate + H2O = myo-inositol + phosphate [RHEA:24056]
